Multi-process regulation > circadian clock system > evening element regulation > clock factor (REVEILLE)
Beta vulgaris, MapMan bin assignment (PLAZA 5.0)

Identifier: 27.1.6.2
Parent bin: Multi-process regulation > circadian clock system > evening element regulation

Genes assigned to this bin (3):
- EL10Ac1g00364
- EL10Ac3g05411
- EL10Ac7g17333
